Organism: Arabidopsis lyrata
Source: PlantRegMap
Method: promoter scan with the factor's binding motif, no further support

Genes with the motif in their promoter (352):
312387, 312475, 313917, 314159, 314745, 314953, 315131, 317262, 318430, 319045, 320270, 321223, 321816, 323459, 323657, 323669, 323833, 325092, 325294, 327908, 330172, 330970, 331280, 331707, 333053,
334850, 335411, 336125, 336527, 337343, 337635, 337656, 338633, 338870, 339849, 341554, 342500, 342752, 343928, 344669, 345328, 348313, 348528, 350051, 351372, 356097, 357005, 357353, 358545, 470137,
470701, 471022, 471067, 471106, 471225, 471268, 471557, 471685, 472202, 472407, 472790, 473254, 473645, 473986, 474342, 475080, 475803, 476336, 476588, 476787, 476830, 477045, 477317, 477656, 477673,
478464, 478465, 478956, 478970, 478971, 479325, 479482, 479501, 479710, 479971, 480516, 482682, 482814, 483986, 484606, 484762, 485285, 485617, 485781, 486012, 486092, 486116, 486261, 486497, 486660,
486728, 486904, 487036, 487145, 487163, 487501, 487648, 487656, 488048, 488134, 488259, 488687, 488786, 488984, 489300, 489313, 489979, 490019, 490446, 490602, 491067, 491070, 491683, 492216, 492240,
492869, 493126, 493547, 493648, 493828, 493850, 493918, 494776, 495134, 495650, 495822, 495889, 496588, 496854, 497008, 497150, 497185, 497464, 887503, 887504, 887944, 888171, 890236, 890272, 890749,
891120, 891276, 891600, 891933, 893741, 894731, 894873, 894935, 894941, 896271, 896724, 896922, 896999, 897297, 897299, 897428, 897889, 898000, 898761, 899926, 900102, 900118, 900133, 900375, 900451,
901740, 902183, 902855, 903390, 903592, 904413, 906495, 906503, 906697, 906741, 907098, 907637, 907797, 909302, 910031, 910787, 912200, 912586, 912828, 912989, 913003, 913453, 913598, 913673, 913806,
914860, 914939, 915091, 915157, 915586, 915601, 915747, 915976, 916395, 916402, 917091, 918742, 919445, 919647, 919681, 919763, 920110, 920218, 920264, 920607, 920619, 920844, 921261, 921413, 921700,
922286, 922295, 922379, 922577, 922697, 922745, 923583, 923954, 924257, 925035, 925041, 925191, 925225, 925429, 925747, 927052, 927402, 928205, 928275, 928698, 928779, 928875, 928883, 928970, 929230,
929328, 929919, 930018, 930371, 930455, 930528, 930793, 931186, 931425, 931456, 932181, 932562, 932563, 932829, 932907, 933133, 933241, 933458, 933769, 934330, 934360, 934507, 934932, 935096, 935200,
935487, 935489, 935792, 936061, 936118, 936232, 936491, 936834, 936987, 937169, 937426, 937718, 937835, 938122, 938136, 938592, 938899, 939212, 939294, 939543, 940287, 940786, 940897, 941255, 941263,
941553, 941635, 941839, 941879, 942312, 942368, 942533, 942669, 942694, 942768, 942976, 942977, 943546, 943609, 943724, 944486, 944801, 945390, 945747, 946262, 946674, 947129, 947150, 947151, 947496,
947825, 947896, 948084, 948148, 948270, 948327, 948472, 948856, 948975, 949036, 949072, 949089, 949098, 949598, 949876, 950025, 950486, 950491, 950607, 951414, 951673, 951735, 951928, 952194, 952195,
952219, 952623

Regulon: 475045 targets
